# Flagellar assembly - Aliarcobacter lanthieri
KEGG pathway alan02040
Organism: Aliarcobacter lanthieri (Prokaryotes > Bacteria > Campylobacterota > Aliarcobacter)
Genes are placed on KEGG's reference pathway by orthology. The organism may not use every step.
Class: Cellular Processes > Cell motility

Genes
  fliE (ALANTH_1871): flagellar proximal rod protein FliE [K02408]
  fliF (ALANTH_1888): flagellar inner membrane MS-ring protein FliF [K02409]
  fliG (ALANTH_1887): flagellar motor switch C-ring protein FliG [K02410]
  fliH (ALANTH_1886): flagellar export apparatus, cytoplasmic ATPase complex, FliH component [K02411]
  fliI (ALANTH_1865): flagellar export apparatus, cytoplasmic ATPase complex, FliI component [K02412; EC 7.4.2.8]
  fliL (ALANTH_0241): flagellar motor-associated protein FliL [K02415]
  fliM (ALANTH_0235): flagellar motor switch C-ring protein FliM [K02416]
  fliY (ALANTH_1878): flagellar motor switch C-ring protein FliY [K02417]
  fliN (ALANTH_1885): flagellar motor switch C-ring protein FliN [K02417]
  fliP (ALANTH_1411): flagellar export apparatus, transmembrane gate complex, FliP component [K02419]
  fliQ (ALANTH_0238): flagellar export apparatus, transmembrane gate complex, FliQ component [K02420]
  fliR (ALANTH_1868): flagellar export apparatus, transmembrane gate complex, FliR component [K02421]
  flhA (ALANTH_1863): flagellar export apparatus, transmembrane gate complex, FlhA component [K02400]
  flhB (ALANTH_1867): flagellar export apparatus, transmembrane gate complex, FlhB component [K02401]
  flgB (ALANTH_1889): flagellar proximal rod protein FlgB [K02387]
  flgC (ALANTH_1870): flagellar proximal rod protein FlgC [K02388]
  flgD (ALANTH_1884): flagellar hook assembly protein [K02389]
  ALANTH_0705: FlgEFG_subfam and FlgG domain-containing protein [K02390]
  flgE2 (ALANTH_1882): flagellar hook protein, epsilonproteobacterial variant [K02390]
  flgE (ALANTH_1883): flagellar hook protein [K02390]
  flgG (ALANTH_1890): flagellar distal rod protein FlgG [K02391]
  flgF (ALANTH_1893): flagellar distal rod protein FlgF [K02392]
  flgH (ALANTH_0243): flagellar outer membrane L-ring protein FlgH [K02393]
  flgI (ALANTH_0236): flagellar peptidoglycan-localized P-ring protein FlgI [K02394]
  ALANTH_1877: putative flagellar rod assembly protein FlgJ [K02395]
  flgK (ALANTH_0244): proximal flagellar hook-filament junction protein [K02396]
  flgL (ALANTH_1864): distal flagellar hook-filament junction protein [K02397]
  flaA (ALANTH_2104): flagellin [K02406]
  flaB (ALANTH_2105): flagellin [K02406]
  fliD (ALANTH_0245): flagellar filament cap protein [K02407]
  fliS (ALANTH_0246): flagellar chaperone FliS [K02422]
  motA (ALANTH_0450): flagellar motor stator protein [K02556]
  ALANTH_0324: OmpA domain-containing protein [K02557]
  motB (ALANTH_0449): flagellar motor stator protein [K02557]
  rpoD (ALANTH_1387): RNA polymerase sigma70 factor [K03086]
